RNA degradation - Paenibacillus albus
KEGG pathway palb03018
Organism: Paenibacillus albus (Prokaryotes > Bacteria > Bacilli > Paenibacillus)
The steps and any description are KEGG's general ones. This genome's genes are matched to them by orthology.
Class: Genetic Information Processing > Folding, sorting and degradation

## Genes
EJC50_05355: phosphopyruvate hydratase [K01689; EC 4.2.1.11]
pnp (EJC50_15405): polyribonucleotide nucleotidyltransferase [K00962; EC 2.7.7.8]
rnr (EJC50_05380): ribonuclease R [K12573; EC 3.1.13.1]
EJC50_02530: DEAD/DEAH box helicase [K05592; EC 5.6.2.7]
EJC50_02755: DEAD/DEAH box helicase [K05592; EC 5.6.2.7]
EJC50_11855: DEAD/DEAH box helicase [K05592; EC 5.6.2.7]
recQ (EJC50_11670): DNA helicase RecQ [K03654; EC 5.6.2.4]
EJC50_05090: transcription termination factor Rho [K03628]
rny (EJC50_15535): ribonuclease Y [K18682; EC 3.1.-.-]
EJC50_15450: ribonuclease J [K12574; EC 3.1.-.-]
pfkA (EJC50_11825): 6-phosphofructokinase [K00850; EC 2.7.1.11]
dnaK (EJC50_12795): molecular chaperone DnaK [K04043]
groL (EJC50_29640): chaperonin GroEL [K04077; EC 5.6.1.7]
EJC50_21620: RNA chaperone Hfq [K03666]
ppk1 (EJC50_11645): polyphosphate kinase 1 [K00937; EC 2.7.4.1]
